Organism: Homo sapiens

Components:
LRRN2 (Leucine-rich repeat neuronal protein 2, UniProt O75325)
CASP3 (Caspase-3, UniProt P42574)
CASP7 (Caspase-7, UniProt P55210)
XIAP (E3 ubiquitin-protein ligase XIAP, UniProt P98170)
MORN3 (MORN repeat-containing protein 3, UniProt Q6PF18)
LRIG3 (Leucine-rich repeats and immunoglobulin-like domains protein 3, UniProt Q6UXM1)

hu.MAP: huMAP3_10664.1
Evidence: machine learning method evidence used in automatic assertion (ECO:0008004)

Complex: Predicted complex CASP3-CASP7-LRIG3-LRRN2 and others
Complex Portal accession: CPX-14374